Reactions with no subsystem in Psychrobacter glaciei (part 3 of 3)
Subsystem of Psychrobacter_glaciei_A27_bc71_testmultiplegenomes (TheMEMOLab/SalmonMicrobialGenomeAtlas_SMGA), a genome-scale metabolic model of Psychrobacter glaciei. It holds 293 reactions and 242 genes.

208. Gly Leu aminopeptidase (R_rxn12845), EC 3.4.11.2
   H2O + Glycylleucine <=> Glycine + L-Leucine  (cytosol)
   Genes: Psychrobacter_glaciei_A27_bc71__testmultiplegenomes.RAST.CDS.749 or Psychrobacter_glaciei_A27_bc71__testmultiplegenomes.RAST.CDS.1458 or (Psychrobacter_glaciei_A27_bc71__testmultiplegenomes.RAST.CDS.229 or Psychrobacter_glaciei_A27_bc71__testmultiplegenomes.RAST.CDS.230 or Psychrobacter_glaciei_A27_bc71__testmultiplegenomes.RAST.CDS.231)

209. Gly Phe aminopeptidase (R_rxn12846), EC 3.4.11.2
   H2O + Glycylphenylalanine <=> Glycine + L-Phenylalanine  (cytosol)
   Genes: Psychrobacter_glaciei_A27_bc71__testmultiplegenomes.RAST.CDS.749 or Psychrobacter_glaciei_A27_bc71__testmultiplegenomes.RAST.CDS.1458 or (Psychrobacter_glaciei_A27_bc71__testmultiplegenomes.RAST.CDS.231 or Psychrobacter_glaciei_A27_bc71__testmultiplegenomes.RAST.CDS.230 or Psychrobacter_glaciei_A27_bc71__testmultiplegenomes.RAST.CDS.229)

210. Gly Try aminopeptidase (R_rxn12847), EC 3.4.11.2
   H2O + glytyr <=> Glycine + L-Tyrosine  (cytosol)
   Genes: Psychrobacter_glaciei_A27_bc71__testmultiplegenomes.RAST.CDS.749 or Psychrobacter_glaciei_A27_bc71__testmultiplegenomes.RAST.CDS.1458 or (Psychrobacter_glaciei_A27_bc71__testmultiplegenomes.RAST.CDS.231 or Psychrobacter_glaciei_A27_bc71__testmultiplegenomes.RAST.CDS.230 or Psychrobacter_glaciei_A27_bc71__testmultiplegenomes.RAST.CDS.229)

211. L phenylalanine tetrahydrobiopterin oxygen oxidoreductase4 hydroxylating (R_rxn04989), EC 1.14.16.1
   O2 + L-Phenylalanine + Tetrahydrobiopterin => L-Tyrosine + Tetrahydrobiopterin-4a-carbinolamine  (cytosol)
   Genes: Psychrobacter_glaciei_A27_bc71__testmultiplegenomes.RAST.CDS.1606

212. 4a hydroxytetrahydrobiopterin hydro lyase (R_rxn03236), EC 4.2.1.96
   Tetrahydrobiopterin-4a-carbinolamine <=> H2O + 6,7-Dihydrobiopterin  (cytosol)
   Genes: Psychrobacter_glaciei_A27_bc71__testmultiplegenomes.RAST.CDS.1607 or Psychrobacter_glaciei_A27_bc71__testmultiplegenomes.RAST.CDS.349

213. hydrogen ferredoxin oxidoreductase (R_rxn05759), EC 1.12.7.2, 1.12.99.-
   2 H+ + 2 Reduced ferredoxin <=> Hydrogen + 2 Oxidized ferredoxin  (cytosol)
   Genes: Psychrobacter_glaciei_A27_bc71__testmultiplegenomes.RAST.CDS.567 or (Psychrobacter_glaciei_A27_bc71__testmultiplegenomes.RAST.CDS.2113 or Psychrobacter_glaciei_A27_bc71__testmultiplegenomes.RAST.CDS.2114) or Psychrobacter_glaciei_A27_bc71__testmultiplegenomes.RAST.CDS.2112

214. Ferredoxin NADP plus oxidoreductase (R_rxn05937), EC 1.18.1.2
   H+ + NADP+ + Reduced ferredoxin => NADPH + Oxidized ferredoxin  (cytosol)
   Genes: Psychrobacter_glaciei_A27_bc71__testmultiplegenomes.RAST.CDS.974 or Psychrobacter_glaciei_A27_bc71__testmultiplegenomes.RAST.CDS.2214

215. protein dithiol NADP plus oxidoreductase (R_rxn06526), EC 1.8.1.8
   NADP+ + prodthl <=> H+ + NADPH + prodslfd  (cytosol)
   Genes: Psychrobacter_glaciei_A27_bc71__testmultiplegenomes.RAST.CDS.515 or Psychrobacter_glaciei_A27_bc71__testmultiplegenomes.RAST.CDS.516

216. GcpE protein nuclear gene for chloroplast product (R_rxn06991), EC 1.17.4.3
   2-C-methyl-D-erythritol 2,4-cyclodiphosphate + prodthl => H2O + 1-hydroxy-2-methyl-2-(E)-butenyl 4-diphosphate + prodslfd  (cytosol)
   Genes: unknown gene

217. 3 hydroxyacyl acyl carrier protein dehydratase n C12 1 (R_rxn07976), EC 4.2.1.61
   (R)-3-hydroxy-cis-dodec-5-enoyl-[acyl-carrier protein] <=> H2O + Trans-3-cis-5-dodecenoyl-[acyl-carrier protein]  (cytosol)
   Genes: Psychrobacter_glaciei_A27_bc71__testmultiplegenomes.RAST.CDS.2376

218. 3 hydroxyacyl acyl carrier protein dehydratase n C14 1 (R_rxn07977), EC 4.2.1.61
   (R)-3-hydroxy-cis-myristol-7-eoyl-[acyl-carrier protein] <=> H2O + Trans-3-cis-7-myristoleoyl-[acyl-carrier protein]  (cytosol)
   Genes: Psychrobacter_glaciei_A27_bc71__testmultiplegenomes.RAST.CDS.2376

219. N Acetyl D glucosamineanhydrousN Acetylmuramyl tripeptide amidase periplasm (R_rxn08073)
   H2O + N-Acetyl-D-glucosamine(anhydrous)N-Acetylmuramyl-tripeptide <=> L-alanine-D-glutamate-meso-2,6-diaminoheptanedioate + N-Acetyl-D-glucosamine(anhydrous)N-Acetylmuramic acid  (cytosol)
   Genes: Psychrobacter_glaciei_A27_bc71__testmultiplegenomes.RAST.CDS.2662 or Psychrobacter_glaciei_A27_bc71__testmultiplegenomes.RAST.CDS.459

220. anhydrous N Acetylmuramyl tripeptide amidase (R_rxn08123)
   H2O + 1,6-anhydrous-N-Acetylmuramyl-tripeptide <=> L-alanine-D-glutamate-meso-2,6-diaminoheptanedioate + 1,6-anhydrous-N-Acetylmuramate  (cytosol)
   Genes: Psychrobacter_glaciei_A27_bc71__testmultiplegenomes.RAST.CDS.2662 or Psychrobacter_glaciei_A27_bc71__testmultiplegenomes.RAST.CDS.459

221. anhydrous N Acetylmuramyl tetrapeptide amidase (R_rxn08124)
   H2O + 1,6-anhydrous-N-Acetylmuramyl-tetrapeptide <=> 1,6-anhydrous-N-Acetylmuramate + L-alanine-D-glutamate-meso-2,6-diaminoheptanedioate-D-alanine  (cytosol)
   Genes: Psychrobacter_glaciei_A27_bc71__testmultiplegenomes.RAST.CDS.2662 or Psychrobacter_glaciei_A27_bc71__testmultiplegenomes.RAST.CDS.459

222. UDP N acetylmuramate L alanyl gamma D glutamyl meso diaminopimelate D alanine ligase (R_rxn09360)
   ATP + UDP-N-acetylmuramate + L-alanine-D-glutamate-meso-2,6-diaminoheptanedioate-D-alanine => H+ + ADP + Phosphate + UDP-N-acetylmuramoyl-L-alanyl-D-gamma-glutamyl-meso-2,6-diaminopimelate-D-alanine  (cytosol)
   Genes: Psychrobacter_glaciei_A27_bc71__testmultiplegenomes.RAST.CDS.212

223. UDP N acetylmuramoyl L alanyl D gamma glutamyl meso 2 6 diaminopimelate D alanine L D carboxypeptidase (R_rxn09359)
   H2O + UDP-N-acetylmuramoyl-L-alanyl-D-gamma-glutamyl-meso-2,6-diaminopimelate-D-alanine <=> D-Alanine + UDP-N-acetylmuramoyl-L-alanyl-D-gamma-glutamyl-meso-2,6-diaminopimelate  (cytosol)
   Genes: Psychrobacter_glaciei_A27_bc71__testmultiplegenomes.RAST.CDS.2177

224. murein D D carboxypeptidase murein5px4p periplasm (R_rxn08890), EC 3.4.16.4
   H2O + Two disacharide linked murein units, pentapeptide crosslinked tetrapeptide (A2pm->D-ala) (middle of chain) <=> D-Alanine + Two disacharide linked murein units, tetrapeptide corsslinked tetrapeptide (A2pm->D-ala) (middle of chain)  (cytosol)
   Genes: Psychrobacter_glaciei_A27_bc71__testmultiplegenomes.RAST.CDS.1041 or Psychrobacter_glaciei_A27_bc71__testmultiplegenomes.RAST.CDS.741

225. murein D D carboxypeptidase murein5p4p periplasm (R_rxn08893), EC 3.4.16.4
   H2O + Two linked disacharide pentapeptide and tetrapeptide murein units (uncrosslinked, middle of chain) <=> D-Alanine + Two linked disacharide tetrapeptide murein units (uncrosslinked, middle of chain)  (cytosol)
   Genes: Psychrobacter_glaciei_A27_bc71__testmultiplegenomes.RAST.CDS.741 or Psychrobacter_glaciei_A27_bc71__testmultiplegenomes.RAST.CDS.1041

226. 1 6 anhydrous N Acetylmuramate kinase (R_rxn08136)
   ATP + H2O + 1,6-anhydrous-N-Acetylmuramate => ADP + N-acetylmuramate 6-phosphate  (cytosol)
   Genes: Psychrobacter_glaciei_A27_bc71__testmultiplegenomes.RAST.CDS.2916

227. 4 amino 2 methyl 5 phosphomethylpyrimidine synthetase (R_rxn08131)
   H2O + NAD+ + 5-amino-1-(5-phospho-D-ribosyl)imidazole <=> 4 H+ + NADH + 2 Formate + 4-Amino-2-methyl-5-phosphomethylpyrimidine  (cytosol)
   Genes: Psychrobacter_glaciei_A27_bc71__testmultiplegenomes.RAST.CDS.282

228. P1 P5 bis5 adenosylpentaphosphate nucleotidohydrolase ATP forming (R_rxn08137), EC 3.6.1.61
   H2O + P1,P5-Bis(5'-adenosyl) pentaphosphate <=> ATP + ADP  (cytosol)
   Genes: Psychrobacter_glaciei_A27_bc71__testmultiplegenomes.RAST.CDS.1914 or Psychrobacter_glaciei_A27_bc71__testmultiplegenomes.RAST.CDS.1913

229. L allo threonine dehydrogenase (R_rxn08172)
   NADP+ + L-Allo-threonine <=> H+ + NADPH + L-2-Amino-3-oxobutanoate  (cytosol)
   Genes: Psychrobacter_glaciei_A27_bc71__testmultiplegenomes.RAST.CDS.2909

230. diacylglycerol kinase n C12 0 (R_rxn08294), EC 2.7.1.107
   ATP + 1,2-Diacyl-sn-glycerol (didodecanoyl, n-C12:0) => ADP + 1,2-didodecanoyl-sn-glycerol 3-phosphate  (cytosol)
   Genes: Psychrobacter_glaciei_A27_bc71__testmultiplegenomes.RAST.CDS.1159

231. CDP diacylglycerol synthetase n C12 0 (R_rxn08306), EC 2.7.7.41
   CTP + 1,2-didodecanoyl-sn-glycerol 3-phosphate => H+ + Diphosphate + CDP-1,2-didodecanoylglycerol  (cytosol)
   Genes: Psychrobacter_glaciei_A27_bc71__testmultiplegenomes.RAST.CDS.993 or Psychrobacter_glaciei_A27_bc71__testmultiplegenomes.RAST.CDS.2381

232. diacylglycerol kinase n C14 0 (R_rxn08295), EC 2.7.1.107
   ATP + 1,2-Diacyl-sn-glycerol (ditetradecanoyl, n-C14:0) => ADP + 1,2-ditetradecanoyl-sn-glycerol 3-phosphate  (cytosol)
   Genes: Psychrobacter_glaciei_A27_bc71__testmultiplegenomes.RAST.CDS.1159

233. diacylglycerol kinase n C14 1 (R_rxn08296), EC 2.7.1.107
   ATP + 1,2-Diacyl-sn-glycerol (ditetradec-7-enoyl, n-C14:1) => ADP + 1,2-ditetradec-7-enoyl-sn-glycerol 3-phosphate  (cytosol)
   Genes: Psychrobacter_glaciei_A27_bc71__testmultiplegenomes.RAST.CDS.1159

234. CDP diacylglycerol synthetase n C14 1 (R_rxn08308), EC 2.7.7.41
   CTP + 1,2-ditetradec-7-enoyl-sn-glycerol 3-phosphate => H+ + Diphosphate + CDP-1,2-ditetradec-7-enoylglycerol  (cytosol)
   Genes: Psychrobacter_glaciei_A27_bc71__testmultiplegenomes.RAST.CDS.993 or Psychrobacter_glaciei_A27_bc71__testmultiplegenomes.RAST.CDS.2381

235. diacylglycerol kinase n C16 0 (R_rxn08297), EC 2.7.1.107
   ATP + 1,2-Diacyl-sn-glycerol (dihexadecanoyl, n-C16:0) => ADP + 1,2-dihexadecanoyl-sn-glycerol 3-phosphate  (cytosol)
   Genes: Psychrobacter_glaciei_A27_bc71__testmultiplegenomes.RAST.CDS.1159

236. CDP diacylglycerol synthetase n C16 0 (R_rxn08309), EC 2.7.7.41
   CTP + 1,2-dihexadecanoyl-sn-glycerol 3-phosphate => H+ + Diphosphate + CDP-1,2-dihexadecanoylglycerol  (cytosol)
   Genes: Psychrobacter_glaciei_A27_bc71__testmultiplegenomes.RAST.CDS.993 or Psychrobacter_glaciei_A27_bc71__testmultiplegenomes.RAST.CDS.2381

237. diacylglycerol kinase n C16 1 (R_rxn08298), EC 2.7.1.107
   ATP + 1,2-Diacyl-sn-glycerol (dihexadec-9-enoyl, n-C16:1) => ADP + 1,2-dihexadec-9-enoyl-sn-glycerol 3-phosphate  (cytosol)
   Genes: Psychrobacter_glaciei_A27_bc71__testmultiplegenomes.RAST.CDS.1159

238. CDP diacylglycerol synthetase n C16 1 (R_rxn08310), EC 2.7.7.41
   CTP + 1,2-dihexadec-9-enoyl-sn-glycerol 3-phosphate => H+ + Diphosphate + CDP-1,2-dihexadec-9-enoylglycerol  (cytosol)
   Genes: Psychrobacter_glaciei_A27_bc71__testmultiplegenomes.RAST.CDS.2381 or Psychrobacter_glaciei_A27_bc71__testmultiplegenomes.RAST.CDS.993

239. diacylglycerol kinase n C18 0 (R_rxn08299), EC 2.7.1.107
   ATP + 1,2-Diacyl-sn-glycerol (dioctadecanoyl, n-C18:0) => ADP + 1,2-dioctadecanoyl-sn-glycerol 3-phosphate  (cytosol)
   Genes: Psychrobacter_glaciei_A27_bc71__testmultiplegenomes.RAST.CDS.1159

240. CDP diacylglycerol synthetase n C18 0 (R_rxn08311), EC 2.7.7.41
   CTP + 1,2-dioctadecanoyl-sn-glycerol 3-phosphate => H+ + Diphosphate + CDP-1,2-dioctadecanoylglycerol  (cytosol)
   Genes: Psychrobacter_glaciei_A27_bc71__testmultiplegenomes.RAST.CDS.993 or Psychrobacter_glaciei_A27_bc71__testmultiplegenomes.RAST.CDS.2381

241. fatty acid CoA thioesterase tetradecenoate (R_rxn08442)
   H2O + Tetradecenoyl-CoA;(2E)-Tetradecenoyl-CoA => 2 H+ + CoA + Tetradecenoate (n-C14:1)  (cytosol)
   Genes: Psychrobacter_glaciei_A27_bc71__testmultiplegenomes.RAST.CDS.2934

242. enterobactin FeIII binding spontaneous (R_rxn08502)
   Enterochelin + Iron (Fe3+) => Fe-enterobactin  (extracellular space)
   Genes: unknown gene

243. Gp4G hydrolase (R_rxn08667)
   H2O + gppppg <=> 2 GDP  (cytosol)
   Genes: Psychrobacter_glaciei_A27_bc71__testmultiplegenomes.RAST.CDS.1914 or Psychrobacter_glaciei_A27_bc71__testmultiplegenomes.RAST.CDS.1913

244. LPS heptose kinase I LPS core synthesis (R_rxn08708)
   ATP + Heptosyl-heptosyl-kdo2-lipidA => 4 H+ + ADP + Phospho-heptosyl-heptosyl-kdo2-lipidA  (cytosol)
   Genes: unknown gene

245. heptosyltransferase III LPS core synthesis (R_rxn08712)
   ADP-L-glycero-D-manno-heptose + Phospho-heptosyl-heptosyl-kdo2-lipidA => ADP + Heptosyl-phospho-heptosyl-heptosyl-kdo2-lipidA  (cytosol)
   Genes: unknown gene

246. LPS heptose kinase II LPS core synthesis (R_rxn08709)
   ATP + Heptosyl-phospho-heptosyl-heptosyl-kdo2-lipidA => H+ + ADP + Phospho-heptosyl-phospho-heptosyl-heptosyl-kdo2-lipidA  (cytosol)
   Genes: unknown gene

247. 3 deoxy D manno octulosonic acid transferase III LPS core biosynthesis (R_rxn08954)
   CMP-3-deoxy-D-manno-octulosonate + Phospho-heptosyl-phospho-heptosyl-heptosyl-kdo2-lipidA <=> H+ + CMP + Kdo-phospho-heptosyl-phospho-heptosyl-heptosyl-kdo2-lipidA  (cytosol)
   Genes: Psychrobacter_glaciei_A27_bc71__testmultiplegenomes.RAST.CDS.1537

248. rhamnosyltransferase I LPS core biosynthesis (R_rxn09225)
   4 H+ + DTDP-L-rhamnose + Kdo-phospho-heptosyl-phospho-heptosyl-heptosyl-kdo2-lipidA => DTDP + Inner core oligosaccharide lipid A (E coli)  (cytosol)
   Genes: unknown gene

249. glucosyltransferase I LPS core synthesis (R_rxn08618)
   UDPglucose + Inner core oligosaccharide lipid A (E coli) => 4 H+ + UDP + Glucosyl-inner core oligosaccharide lipid A  (cytosol)
   Genes: unknown gene

250. galactosyltransferase I LPS core synthesis (R_rxn08583)
   UDPglucose + Glucosyl-inner core oligosaccharide lipid A => UDP + Galactosyl-glucosyl-inner core oligosaccharide lipid A  (cytosol)
   Genes: unknown gene

251. glucosyltransferase II LPS core synthesis (R_rxn08619)
   UDPglucose + Galactosyl-glucosyl-inner core oligosaccharide lipid A => UDP + Glucosyl-galactosyl-glucosyl-inner core oligosaccharide lipid A  (cytosol)
   Genes: unknown gene

252. glucosyltransferase III LPS core synthesis (R_rxn08620)
   UDPglucose + Glucosyl-galactosyl-glucosyl-inner core oligosaccharide lipid A => UDP + Glucosyl-glucosyl-galactosyl-glucosyl-inner core oligosaccharide lipid A  (cytosol)
   Genes: unknown gene

253. heptosyltransferase IV LPS core synthesis (R_rxn08713)
   ADP-L-glycero-D-manno-heptose + Glucosyl-glucosyl-galactosyl-glucosyl-inner core oligosaccharide lipid A => ADP + Core oligosaccharide lipid A  (cytosol)
   Genes: unknown gene

254. Lysophospholipase L2 2 acylglycerophosphotidate n C14 1 (R_rxn08819), EC 3.1.1.5
   H2O + 2-tetradec-7-enoyl-sn-glycerol 3-phosphate => 2 H+ + Glycerol 3-phosphate + Tetradecenoate (n-C14:1)  (cytosol)
   Genes: Psychrobacter_glaciei_A27_bc71__testmultiplegenomes.RAST.CDS.1211 or Psychrobacter_glaciei_A27_bc71__testmultiplegenomes.RAST.CDS.2397

255. Lysophospholipase L2 2 acylglycerophosphoethanolamine n C14 1 (R_rxn08840), EC 3.1.1.5
   H2O + 2-Acyl-sn-glycero-3-phosphoethanolamine (n-C14:1) => H+ + Sn-Glycero-3-phosphoethanolamine + Tetradecenoate (n-C14:1)  (cytosol)
   Genes: Psychrobacter_glaciei_A27_bc71__testmultiplegenomes.RAST.CDS.2397 or Psychrobacter_glaciei_A27_bc71__testmultiplegenomes.RAST.CDS.1211

256. Lysophospholipase L2 2 acylglycerophosphoglycerol n C14 1 (R_rxn08847), EC 3.1.1.5
   H2O + 2-Acyl-sn-glycero-3-phosphoglycerol (n-C14:1) => H+ + Tetradecenoate (n-C14:1) + Glycerophosphoglycerol  (cytosol)
   Genes: Psychrobacter_glaciei_A27_bc71__testmultiplegenomes.RAST.CDS.2397 or Psychrobacter_glaciei_A27_bc71__testmultiplegenomes.RAST.CDS.1211

257. murein D D endopeptidase murein4px4px4p periplasm (R_rxn08898)
   H2O + Three disacharide linked murein units (tetrapeptide crosslinked tetrapeptide (A2pm->D-ala) & tetrapeptide corsslinked tetrapeptide (A2pm->D-ala)) (middle of chain) <=> Three disacharide linked murein units (tetrapeptide crosslinked tetrapeptide (A2pm->D-ala), one uncrosslinked tetrapaptide) (middle of chain)  (cytosol)
   Genes: Psychrobacter_glaciei_A27_bc71__testmultiplegenomes.RAST.CDS.741 or Psychrobacter_glaciei_A27_bc71__testmultiplegenomes.RAST.CDS.1041

258. RXN0 5107c (R_rxn09014), EC 3.6.1.-
   H2O + DTTP => 2 H+ + Diphosphate + DTMP  (cytosol)
   Genes: Psychrobacter_glaciei_A27_bc71__testmultiplegenomes.RAST.CDS.328

259. phosphoadenylyl sulfate reductase glutaredoxin (R_rxn09069), EC 1.8.4.8
   3'-Phosphoadenylyl sulfate + grxr <=> H+ + Sulfite + Adenosine 3',5'-bisphosphate + grxo  (cytosol)
   Genes: Psychrobacter_glaciei_A27_bc71__testmultiplegenomes.RAST.CDS.1101

260. ribonucleoside diphosphate reductase GDP glutaredoxin (R_rxn09232)
   GDP + grxr <=> H2O + DGDP + grxo  (cytosol)
   Genes: Psychrobacter_glaciei_A27_bc71__testmultiplegenomes.RAST.CDS.1101

261. ribonucleoside diphosphate reductase UDP glutaredoxin (R_rxn09234)
   UDP + grxr <=> H2O + DUDP + grxo  (cytosol)
   Genes: Psychrobacter_glaciei_A27_bc71__testmultiplegenomes.RAST.CDS.1101

262. polyphosphate kinase (R_rxn09176), EC 2.7.4.1
   ATP + Phosphate <=> ADP + Diphosphate  (cytosol)
   Genes: Psychrobacter_glaciei_A27_bc71__testmultiplegenomes.RAST.CDS.2475

263. Guanylate kinase (R_rxn09562)
   H+ + GMP + DATP <=> GDP + DADP  (cytosol)
   Genes: Psychrobacter_glaciei_A27_bc71__testmultiplegenomes.RAST.CDS.2624

264. NAD kinase dTTP (R_rxn10060), EC 2.7.1.23
   NAD+ + DTTP => H+ + NADP+ + DTDP  (cytosol)
   Genes: Psychrobacter_glaciei_A27_bc71__testmultiplegenomes.RAST.CDS.1184

265. succinate dehyrdogenase (R_rxn10126)
   FADH2 + Ubiquinone-8 => H+ + FAD + Ubiquinol-8  (cytosol)
   Genes: Psychrobacter_glaciei_A27_bc71__testmultiplegenomes.RAST.CDS.302 or Psychrobacter_glaciei_A27_bc71__testmultiplegenomes.RAST.CDS.303

266. isoheptadecanoyl Diacylglycerol kinase (R_rxn10253), EC 2.7.1.107
   ATP + 12dihdglyc <=> ADP + pai17  (cytosol)
   Genes: Psychrobacter_glaciei_A27_bc71__testmultiplegenomes.RAST.CDS.1159

267. isoheptadecanoyl phosphatidate cytidylyltransferase (R_rxn10220), EC 2.7.7.41
   CTP + pai17 => H+ + Diphosphate + cdpdihpdecg  (cytosol)
   Genes: Psychrobacter_glaciei_A27_bc71__testmultiplegenomes.RAST.CDS.2381 or Psychrobacter_glaciei_A27_bc71__testmultiplegenomes.RAST.CDS.993

268. anteisoheptadecanoyl Diacylglycerol kinase (R_rxn10254), EC 2.7.1.107
   ATP + 12daihdglyc <=> ADP + paai17  (cytosol)
   Genes: Psychrobacter_glaciei_A27_bc71__testmultiplegenomes.RAST.CDS.1159

269. anteisoheptadecanoyl phosphatidate cytidylyltransferase (R_rxn10221), EC 2.7.7.41
   CTP + paai17 => H+ + Diphosphate + cdpdaihpdecg  (cytosol)
   Genes: Psychrobacter_glaciei_A27_bc71__testmultiplegenomes.RAST.CDS.993 or Psychrobacter_glaciei_A27_bc71__testmultiplegenomes.RAST.CDS.2381

270. isotetradecanoyl Diacylglycerol kinase (R_rxn10255), EC 2.7.1.107
   ATP + 12ditdglyc <=> ADP + pai14  (cytosol)
   Genes: Psychrobacter_glaciei_A27_bc71__testmultiplegenomes.RAST.CDS.1159

271. isotetradecanoyl phosphatidate cytidylyltransferase (R_rxn10222), EC 2.7.7.41
   CTP + pai14 => H+ + Diphosphate + cdpditdecg  (cytosol)
   Genes: Psychrobacter_glaciei_A27_bc71__testmultiplegenomes.RAST.CDS.993 or Psychrobacter_glaciei_A27_bc71__testmultiplegenomes.RAST.CDS.2381

272. isopentadecanoyl Diacylglycerol kinase (R_rxn10256), EC 2.7.1.107
   ATP + 12dipdglyc <=> ADP + pai15  (cytosol)
   Genes: Psychrobacter_glaciei_A27_bc71__testmultiplegenomes.RAST.CDS.1159

273. isopentadecanoyl phosphatidate cytidylyltransferase (R_rxn10223), EC 2.7.7.41
   CTP + pai15 => H+ + Diphosphate + cdpdipdecg  (cytosol)
   Genes: Psychrobacter_glaciei_A27_bc71__testmultiplegenomes.RAST.CDS.993 or Psychrobacter_glaciei_A27_bc71__testmultiplegenomes.RAST.CDS.2381

274. anteisopentadecanoyl Diacylglycerol kinase (R_rxn10257), EC 2.7.1.107
   ATP + 12daipdglyc <=> ADP + paai15  (cytosol)
   Genes: Psychrobacter_glaciei_A27_bc71__testmultiplegenomes.RAST.CDS.1159

275. anteisopentadecanoyl phosphatidate cytidylyltransferase (R_rxn10224), EC 2.7.7.41
   CTP + paai15 => H+ + Diphosphate + cdpdaipdecg  (cytosol)
   Genes: Psychrobacter_glaciei_A27_bc71__testmultiplegenomes.RAST.CDS.2381 or Psychrobacter_glaciei_A27_bc71__testmultiplegenomes.RAST.CDS.993

276. isohexadecanoyl Diacylglycerol kinase (R_rxn10258), EC 2.7.1.107
   ATP + 12dixdglyc => ADP + pai16  (cytosol)
   Genes: Psychrobacter_glaciei_A27_bc71__testmultiplegenomes.RAST.CDS.1159

277. isohexadecanoyl phosphatidate cytidylyltransferase (R_rxn10225), EC 2.7.7.41
   CTP + pai16 => H+ + Diphosphate + cdpdihdecg  (cytosol)
   Genes: Psychrobacter_glaciei_A27_bc71__testmultiplegenomes.RAST.CDS.2381 or Psychrobacter_glaciei_A27_bc71__testmultiplegenomes.RAST.CDS.993

278. 2 succinyl 6 hydroxy 2 4 cyclohexadiene 1 carboxylate synthase (R_rxn10626)
   Succinic semialdehyde + Isochorismate => Pyruvate + 2-Succinyl-6-hydroxy-2,4-cyclohexadiene-1-carboxylate  (cytosol)
   Genes: unknown gene

279. 4 phosphonooxythreonine NAD oxidoreductase (R_rxn11663), EC 1.1.1.262
   NAD+ + O-Phospho-4-hydroxy-L-threonine => CO2 + NADH + 3a2opp  (cytosol)
   Genes: Psychrobacter_glaciei_A27_bc71__testmultiplegenomes.RAST.CDS.1918

280. Methyltransferase (R_rxn11944), EC 2.1.1.-
   S-Adenosyl-L-methionine + thglu => H+ + S-Adenosyl-L-homocysteine + 5mthglu  (cytosol)
   Genes: Psychrobacter_glaciei_A27_bc71__testmultiplegenomes.RAST.CDS.1985

281. R05611 (R_rxn12008), EC 2.5.1.-
   Isopentenyl diphosphate + All-trans-Heptaprenyl diphosphate => H+ + Diphosphate + All-trans-Octaprenyl diphosphate  (cytosol)
   Genes: unknown gene

282. methionyl aminopeptidase (R_rxn12638)
   H2O + Glycylproline => Glycine + L-Proline  (cytosol)
   Genes: Psychrobacter_glaciei_A27_bc71__testmultiplegenomes.RAST.CDS.749 or Psychrobacter_glaciei_A27_bc71__testmultiplegenomes.RAST.CDS.1458 or (Psychrobacter_glaciei_A27_bc71__testmultiplegenomes.RAST.CDS.231 or Psychrobacter_glaciei_A27_bc71__testmultiplegenomes.RAST.CDS.230 or Psychrobacter_glaciei_A27_bc71__testmultiplegenomes.RAST.CDS.229)

283. proline oxidase (R_rxn13741), EC 1.5.1.2
   L-Proline + Ubiquinone-8 => H+ + 1-Pyrroline-5-carboxylate + Ubiquinol-8  (cytosol)
   Genes: Psychrobacter_glaciei_A27_bc71__testmultiplegenomes.RAST.CDS.1484 or Psychrobacter_glaciei_A27_bc71__testmultiplegenomes.RAST.CDS.1485

284. RXN0 6979c (R_rxn12643), EC 3.4.13.18
   H2O + L alaninylleucine => L-Alanine + L-Leucine  (cytosol)
   Genes: Psychrobacter_glaciei_A27_bc71__testmultiplegenomes.RAST.CDS.749 or Psychrobacter_glaciei_A27_bc71__testmultiplegenomes.RAST.CDS.1458 or (Psychrobacter_glaciei_A27_bc71__testmultiplegenomes.RAST.CDS.231 or Psychrobacter_glaciei_A27_bc71__testmultiplegenomes.RAST.CDS.229 or Psychrobacter_glaciei_A27_bc71__testmultiplegenomes.RAST.CDS.230)

285. Protein biosynthesis (R_rxn13782)
   => proteinsynth  (cytosol)
   Genes: (Psychrobacter_glaciei_A27_bc71__testmultiplegenomes.RAST.CDS.2255 and Psychrobacter_glaciei_A27_bc71__testmultiplegenomes.RAST.CDS.882 and Psychrobacter_glaciei_A27_bc71__testmultiplegenomes.RAST.CDS.2437 and Psychrobacter_glaciei_A27_bc71__testmultiplegenomes.RAST.CDS.692 and Psychrobacter_glaciei_A27_bc71__testmultiplegenomes.RAST.CDS.866 and Psychrobacter_glaciei_A27_bc71__testmultiplegenomes.RAST.CDS.2092 and Psychrobacter_glaciei_A27_bc71__testmultiplegenomes.RAST.CDS.861 and (Psychrobacter_glaciei_A27_bc71__testmultiplegenomes.RAST.CDS.876 or Psychrobacter_glaciei_A27_bc71__testmultiplegenomes.RAST.CDS.875) and Psychrobacter_glaciei_A27_bc71__testmultiplegenomes.RAST.CDS.860 and Psychrobacter_glaciei_A27_bc71__testmultiplegenomes.RAST.CDS.841 and Psychrobacter_glaciei_A27_bc71__testmultiplegenomes.RAST.CDS.2609 and Psychrobacter_glaciei_A27_bc71__testmultiplegenomes.RAST.CDS.146 and (Psychrobacter_glaciei_A27_bc71__testmultiplegenomes.RAST.CDS.1541 or Psychrobacter_glaciei_A27_bc71__testmultiplegenomes.RAST.CDS.1540) and Psychrobacter_glaciei_A27_bc71__testmultiplegenomes.RAST.CDS.872 and Psychrobacter_glaciei_A27_bc71__testmultiplegenomes.RAST.CDS.16 and Psychrobacter_glaciei_A27_bc71__testmultiplegenomes.RAST.CDS.2976 and Psychrobacter_glaciei_A27_bc71__testmultiplegenomes.RAST.CDS.2843 and Psychrobacter_glaciei_A27_bc71__testmultiplegenomes.RAST.CDS.2820 and Psychrobacter_glaciei_A27_bc71__testmultiplegenomes.RAST.CDS.2952 and Psychrobacter_glaciei_A27_bc71__testmultiplegenomes.RAST.CDS.2949 and Psychrobacter_glaciei_A27_bc71__testmultiplegenomes.RAST.CDS.157 and Psychrobacter_glaciei_A27_bc71__testmultiplegenomes.RAST.CDS.2951 and (Psychrobacter_glaciei_A27_bc71__testmultiplegenomes.RAST.CDS.849 or Psychrobacter_glaciei_A27_bc71__testmultiplegenomes.RAST.CDS.850) and Psychrobacter_glaciei_A27_bc71__testmultiplegenomes.RAST.CDS.2608 and Psychrobacter_glaciei_A27_bc71__testmultiplegenomes.RAST.CDS.2091 and Psychrobacter_glaciei_A27_bc71__testmultiplegenomes.RAST.CDS.857 and Psychrobacter_glaciei_A27_bc71__testmultiplegenomes.RAST.CDS.839 and Psychrobacter_glaciei_A27_bc71__testmultiplegenomes.RAST.CDS.878 and (Psychrobacter_glaciei_A27_bc71__testmultiplegenomes.RAST.CDS.1089 or Psychrobacter_glaciei_A27_bc71__testmultiplegenomes.RAST.CDS.1090) and Psychrobacter_glaciei_A27_bc71__testmultiplegenomes.RAST.CDS.2331 and Psychrobacter_glaciei_A27_bc71__testmultiplegenomes.RAST.CDS.858 and Psychrobacter_glaciei_A27_bc71__testmultiplegenomes.RAST.CDS.264 and Psychrobacter_glaciei_A27_bc71__testmultiplegenomes.RAST.CDS.864 and Psychrobacter_glaciei_A27_bc71__testmultiplegenomes.RAST.CDS.863 and Psychrobacter_glaciei_A27_bc71__testmultiplegenomes.RAST.CDS.848 and Psychrobacter_glaciei_A27_bc71__testmultiplegenomes.RAST.CDS.855 and Psychrobacter_glaciei_A27_bc71__testmultiplegenomes.RAST.CDS.874 and (Psychrobacter_glaciei_A27_bc71__testmultiplegenomes.RAST.CDS.2768 or Psychrobacter_glaciei_A27_bc71__testmultiplegenomes.RAST.CDS.2767) and Psychrobacter_glaciei_A27_bc71__testmultiplegenomes.RAST.CDS.873 and Psychrobacter_glaciei_A27_bc71__testmultiplegenomes.RAST.CDS.2680 and Psychrobacter_glaciei_A27_bc71__testmultiplegenomes.RAST.CDS.2681 and Psychrobacter_glaciei_A27_bc71__testmultiplegenomes.RAST.CDS.859 and Psychrobacter_glaciei_A27_bc71__testmultiplegenomes.RAST.CDS.680 and Psychrobacter_glaciei_A27_bc71__testmultiplegenomes.RAST.CDS.856 and (Psychrobacter_glaciei_A27_bc71__testmultiplegenomes.RAST.CDS.78 or Psychrobacter_glaciei_A27_bc71__testmultiplegenomes.RAST.CDS.79) and Psychrobacter_glaciei_A27_bc71__testmultiplegenomes.RAST.CDS.869 and Psychrobacter_glaciei_A27_bc71__testmultiplegenomes.RAST.CDS.1036 and Psychrobacter_glaciei_A27_bc71__testmultiplegenomes.RAST.CDS.2973 and Psychrobacter_glaciei_A27_bc71__testmultiplegenomes.RAST.CDS.862 and Psychrobacter_glaciei_A27_bc71__testmultiplegenomes.RAST.CDS.1189 and Psychrobacter_glaciei_A27_bc71__testmultiplegenomes.RAST.CDS.2821 and Psychrobacter_glaciei_A27_bc71__testmultiplegenomes.RAST.CDS.1850 and Psychrobacter_glaciei_A27_bc71__testmultiplegenomes.RAST.CDS.840 and Psychrobacter_glaciei_A27_bc71__testmultiplegenomes.RAST.CDS.482 and Psychrobacter_glaciei_A27_bc71__testmultiplegenomes.RAST.CDS.868 and Psychrobacter_glaciei_A27_bc71__testmultiplegenomes.RAST.CDS.1081 and Psychrobacter_glaciei_A27_bc71__testmultiplegenomes.RAST.CDS.2878 and Psychrobacter_glaciei_A27_bc71__testmultiplegenomes.RAST.CDS.2813 and Psychrobacter_glaciei_A27_bc71__testmultiplegenomes.RAST.CDS.867 and Psychrobacter_glaciei_A27_bc71__testmultiplegenomes.RAST.CDS.852 and Psychrobacter_glaciei_A27_bc71__testmultiplegenomes.RAST.CDS.1086 and Psychrobacter_glaciei_A27_bc71__testmultiplegenomes.RAST.CDS.2950 and Psychrobacter_glaciei_A27_bc71__testmultiplegenomes.RAST.CDS.2915 and Psychrobacter_glaciei_A27_bc71__testmultiplegenomes.RAST.CDS.851 and Psychrobacter_glaciei_A27_bc71__testmultiplegenomes.RAST.CDS.2093 and Psychrobacter_glaciei_A27_bc71__testmultiplegenomes.RAST.CDS.1082 and (Psychrobacter_glaciei_A27_bc71__testmultiplegenomes.RAST.CDS.854 or Psychrobacter_glaciei_A27_bc71__testmultiplegenomes.RAST.CDS.853) and Psychrobacter_glaciei_A27_bc71__testmultiplegenomes.RAST.CDS.952 and Psychrobacter_glaciei_A27_bc71__testmultiplegenomes.RAST.CDS.870 and Psychrobacter_glaciei_A27_bc71__testmultiplegenomes.RAST.CDS.2814 and Psychrobacter_glaciei_A27_bc71__testmultiplegenomes.RAST.CDS.865 and Psychrobacter_glaciei_A27_bc71__testmultiplegenomes.RAST.CDS.1418 and Psychrobacter_glaciei_A27_bc71__testmultiplegenomes.RAST.CDS.1088) or Psychrobacter_glaciei_A27_bc71__testmultiplegenomes.RAST.CDS.396 or (Psychrobacter_glaciei_A27_bc71__testmultiplegenomes.RAST.CDS.404 or Psychrobacter_glaciei_A27_bc71__testmultiplegenomes.RAST.CDS.405) or Psychrobacter_glaciei_A27_bc71__testmultiplegenomes.RAST.CDS.2815 or Psychrobacter_glaciei_A27_bc71__testmultiplegenomes.RAST.CDS.2812

286. DNA replication (R_rxn13783)
   => dnarep  (cytosol)
   Genes: (Psychrobacter_glaciei_A27_bc71__testmultiplegenomes.RAST.CDS.2182 or Psychrobacter_glaciei_A27_bc71__testmultiplegenomes.RAST.CDS.2183) or (Psychrobacter_glaciei_A27_bc71__testmultiplegenomes.RAST.CDS.2492 and Psychrobacter_glaciei_A27_bc71__testmultiplegenomes.RAST.CDS.950 and Psychrobacter_glaciei_A27_bc71__testmultiplegenomes.RAST.CDS.2007 and Psychrobacter_glaciei_A27_bc71__testmultiplegenomes.RAST.CDS.2628 and Psychrobacter_glaciei_A27_bc71__testmultiplegenomes.RAST.CDS.159 and (Psychrobacter_glaciei_A27_bc71__testmultiplegenomes.RAST.CDS.161 or Psychrobacter_glaciei_A27_bc71__testmultiplegenomes.RAST.CDS.162) and Psychrobacter_glaciei_A27_bc71__testmultiplegenomes.RAST.CDS.2571 and Psychrobacter_glaciei_A27_bc71__testmultiplegenomes.RAST.CDS.1848 and Psychrobacter_glaciei_A27_bc71__testmultiplegenomes.RAST.CDS.158 and (Psychrobacter_glaciei_A27_bc71__testmultiplegenomes.RAST.CDS.626 or Psychrobacter_glaciei_A27_bc71__testmultiplegenomes.RAST.CDS.627) and Psychrobacter_glaciei_A27_bc71__testmultiplegenomes.RAST.CDS.1085 and Psychrobacter_glaciei_A27_bc71__testmultiplegenomes.RAST.CDS.1084 and Psychrobacter_glaciei_A27_bc71__testmultiplegenomes.RAST.CDS.1575 and Psychrobacter_glaciei_A27_bc71__testmultiplegenomes.RAST.CDS.2395) or Psychrobacter_glaciei_A27_bc71__testmultiplegenomes.RAST.CDS.228 or Psychrobacter_glaciei_A27_bc71__testmultiplegenomes.RAST.CDS.1469

287. RNA transcription (R_rxn13784)
   => rnatrans  (cytosol)
   Genes: (Psychrobacter_glaciei_A27_bc71__testmultiplegenomes.RAST.CDS.255 or Psychrobacter_glaciei_A27_bc71__testmultiplegenomes.RAST.CDS.256) and (Psychrobacter_glaciei_A27_bc71__testmultiplegenomes.RAST.CDS.2811 or Psychrobacter_glaciei_A27_bc71__testmultiplegenomes.RAST.CDS.2810 or Psychrobacter_glaciei_A27_bc71__testmultiplegenomes.RAST.CDS.2809) and (Psychrobacter_glaciei_A27_bc71__testmultiplegenomes.RAST.CDS.1467 or Psychrobacter_glaciei_A27_bc71__testmultiplegenomes.RAST.CDS.1468) and Psychrobacter_glaciei_A27_bc71__testmultiplegenomes.RAST.CDS.2597 and Psychrobacter_glaciei_A27_bc71__testmultiplegenomes.RAST.CDS.156 and Psychrobacter_glaciei_A27_bc71__testmultiplegenomes.RAST.CDS.877 and Psychrobacter_glaciei_A27_bc71__testmultiplegenomes.RAST.CDS.656 and (Psychrobacter_glaciei_A27_bc71__testmultiplegenomes.RAST.CDS.2810 or Psychrobacter_glaciei_A27_bc71__testmultiplegenomes.RAST.CDS.2809 or Psychrobacter_glaciei_A27_bc71__testmultiplegenomes.RAST.CDS.2811)

288. RXN 13329c (R_rxn23589)
   Ammonium + Glyoxylate => H2O + imogly  (cytosol)
   Genes: unknown gene

289. AMP sulfite thioredoxin disulfide oxidoreductaseadenosine 5 phosphosulfate forming (R_rxn05256), EC 1.8.4.10
   Adenosine 5'-phosphosulfate + Reduced thioredoxin => H+ + AMP + Sulfite + Oxidized thioredoxin  (cytosol)
   Genes: Psychrobacter_glaciei_A27_bc71__testmultiplegenomes.RAST.CDS.1836

290. peptide methionine thioredoxin disulfide S oxidoreductase (R_rxn07438), EC 1.8.4.12
   H2O + Oxidized thioredoxin + peptmet_L <=> Reduced thioredoxin + peptmetox_L  (cytosol)
   Genes: (Psychrobacter_glaciei_A27_bc71__testmultiplegenomes.RAST.CDS.1139 or Psychrobacter_glaciei_A27_bc71__testmultiplegenomes.RAST.CDS.1879) or Psychrobacter_glaciei_A27_bc71__testmultiplegenomes.RAST.CDS.1880

291. hydrogen peroxide reductase thioredoxin (R_rxn09296), EC 1.11.1.-
   Hydrogen peroxide + Reduced thioredoxin => 2 H2O + Oxidized thioredoxin  (cytosol)
   Genes: Psychrobacter_glaciei_A27_bc71__testmultiplegenomes.RAST.CDS.1252

292. biotin carboxyl carrier protein carbon dioxide ligase ADP forming (R_rxn06672), EC 6.3.4.14
   ATP + Bicarbonate + Holocarboxylase (biotin covalent bound to Lys residue of apoC) => H+ + ADP + Phosphate + Apocarboxylase (Lys residue)  (cytosol)
   Genes: (Psychrobacter_glaciei_A27_bc71__testmultiplegenomes.RAST.CDS.1658 or Psychrobacter_glaciei_A27_bc71__testmultiplegenomes.RAST.CDS.1666 or Psychrobacter_glaciei_A27_bc71__testmultiplegenomes.RAST.CDS.1513) and (Psychrobacter_glaciei_A27_bc71__testmultiplegenomes.RAST.CDS.1512 or Psychrobacter_glaciei_A27_bc71__testmultiplegenomes.RAST.CDS.1660 or Psychrobacter_glaciei_A27_bc71__testmultiplegenomes.RAST.CDS.1659)

293. Acetyl CoA carbon dioxide ligase ADP forming (R_rxn06673), EC 6.4.1.2
   Acetyl-CoA + Apocarboxylase (Lys residue) => Malonyl CoA + Holocarboxylase (biotin covalent bound to Lys residue of apoC)  (cytosol)
   Genes: Psychrobacter_glaciei_A27_bc71__testmultiplegenomes.RAST.CDS.818 and Psychrobacter_glaciei_A27_bc71__testmultiplegenomes.RAST.CDS.394